A KEGG organism pathway
Organism: Pseudomonas viridiflava (Prokaryotes > Bacteria > other Gammaproteobacteria > Pseudomonas)
Genes are placed on KEGG's reference pathway by orthology. The organism may not use every step.

Reaction sequence 1:
Step 1: L-Glutamate => L-Glutamyl-tRNA(Glu). tRNA(Glu) + L-Glutamate + ATP <=> L-Glutamyl-tRNA(Glu) + Diphosphate + AMP (R05578, EC 6.1.1.17). Catalysed by glutamyl-tRNA synthetase: gltX (CFBP1590__2024).
Step 2: L-Glutamyl-tRNA(Glu) => (S)-4-Amino-5-oxopentanoate. L-Glutamyl-tRNA(Glu) + NADPH + H+ <=> (S)-4-Amino-5-oxopentanoate + tRNA(Glu) + NADP+ (R04109, EC 1.2.1.70). Catalysed by glutamyl-tRNA reductase: hemA (CFBP1590__4409).
Step 3: (S)-4-Amino-5-oxopentanoate => 5-Aminolevulinate. 5-Aminolevulinate <=> (S)-4-Amino-5-oxopentanoate (R02272, EC 5.4.3.8). Catalysed by glutamate-1-semialdehyde 2,1-aminomutase: hemL (CFBP1590__4686).
Step 4: 5-Aminolevulinate => Porphobilinogen. 2 5-Aminolevulinate <=> Porphobilinogen + 2 H2O (R00036, EC 4.2.1.24). Catalysed by porphobilinogen synthase: hemB (CFBP1590_0283).
Step 5: Porphobilinogen => Hydroxymethylbilane. 4 Porphobilinogen + H2O <=> Hydroxymethylbilane + 4 Ammonia (R00084, EC 2.5.1.61). Catalysed by hydroxymethylbilane synthase: hemC (CFBP1590_0263).
Step 6: Hydroxymethylbilane => Uroporphyrinogen III. Hydroxymethylbilane <=> Uroporphyrinogen III + H2O (R03165, EC 4.2.1.75). Catalysed by uroporphyrinogen-III synthase: hemD (CFBP1590_0264).
Step 7: Uroporphyrinogen III => Coproporphyrinogen III. Uroporphyrinogen III <=> Coproporphyrinogen III + 4 CO2 (R03197, EC 4.1.1.37). Catalysed by uroporphyrinogen decarboxylase: hemE (CFBP1590__4962).
Step 8: Coproporphyrinogen III => Protoporphyrinogen IX. Coproporphyrinogen III + Oxygen <=> Protoporphyrinogen IX + 2 CO2 + 2 H2O (R03220, EC 1.3.3.3). Catalysed by coproporphyrinogen III oxidase: hemF (CFBP1590_0101). Alternatively: Coproporphyrinogen III + 2 S-Adenosyl-L-methionine <=> Protoporphyrinogen IX + 2 CO2 + 2 L-Methionine + 2 5'-Deoxyadenosine (R06895, EC 1.3.98.3). Catalysed by oxygen-independent coproporphyrinogen III oxidase: hemN (CFBP1590__1862).
Step 9: Protoporphyrinogen IX => Protoporphyrin. Protoporphyrinogen IX + 3 Acceptor <=> Protoporphyrin + 3 Reduced acceptor (R12605, EC 1.3.99.-). Catalysed by protoporphyrinogen IX oxidase: CFBP1590_0713.
Step 10: Protoporphyrin => Heme. Protoporphyrin + Fe2+ <=> Heme + 2 H+ (R00310, EC 4.98.1.1). Catalysed by protoporphyrin/coproporphyrin ferrochelatase: hemH (CFBP1590__4390).

Reaction sequence 2:
Step 1: Cob(II)yrinate a,c diamide => Adenosyl cobyrinate a,c diamide. 2 ATP + 2 Cob(II)yrinate a,c diamide + [Reduced NADPH---hemoprotein reductase] <=> 2 Triphosphate + 2 Adenosyl cobyrinate a,c diamide + [Oxidized NADPH---hemoprotein reductase] (R12184, EC 2.5.1.17). Catalysed by cob(I)alamin adenosyltransferase: CFBP1590__1185; cob(I)alamin adenosyltransferase: cobO (CFBP1590__1583).
Step 2: Adenosyl cobyrinate a,c diamide => Adenosyl cobyrinate hexaamide. Adenosyl cobyrinate a,c diamide + 4 L-Glutamine + 4 ATP + 4 H2O <=> Adenosyl cobyrinate hexaamide + 4 L-Glutamate + 4 Orthophosphate + 4 ADP (R05225, EC 6.3.5.10). Catalysed by adenosylcobyric acid synthase: cobQ (CFBP1590__1588).
Step 3: Adenosyl cobyrinate hexaamide => Adenosyl cobinamide. ATP + Adenosyl cobyrinate hexaamide + (R)-1-Aminopropan-2-ol <=> ADP + Orthophosphate + Adenosyl cobinamide (R07302, EC 6.3.1.10). Catalysed by cobalamin biosynthesis protein CobC: cobC (CFBP1590__1587); adenosylcobinamide-phosphate synthase: cobD (CFBP1590__1586).
Step 4: Adenosyl cobinamide => Adenosyl cobinamide phosphate. Adenosyl cobinamide + ATP <=> Adenosyl cobinamide phosphate + ADP (R05221, EC 2.7.1.156). Catalysed by adenosylcobinamide kinase / adenosylcobinamide-phosphate guanylyltransferase: cobP (CFBP1590__1589). Alternatively: Adenosyl cobinamide + GTP <=> Adenosyl cobinamide phosphate + GDP (R06558, EC 2.7.1.156). Catalysed by adenosylcobinamide kinase / adenosylcobinamide-phosphate guanylyltransferase: cobP.
- Alternative to steps 3-4: Adenosyl cobyrinate hexaamide => Adenosyl cobinamide phosphate. Adenosyl cobyrinate hexaamide + D-1-Aminopropan-2-ol O-phosphate + ATP <=> Adenosyl cobinamide phosphate + ADP + Orthophosphate (R06529, EC 6.3.1.10). Catalysed by cobalamin biosynthesis protein CobC: cobC; adenosylcobinamide-phosphate synthase: cobD.
Step 5: Adenosyl cobinamide phosphate => Adenosine-GDP-cobinamide. Adenosyl cobinamide phosphate + GTP <=> Adenosine-GDP-cobinamide + Diphosphate (R05222, EC 2.7.7.62). Catalysed by adenosylcobinamide kinase / adenosylcobinamide-phosphate guanylyltransferase: cobP.
Step 6: New starting compound: Dimethylbenzimidazole => N1-(5-Phospho-alpha-D-ribosyl)-5,6-dimethylbenzimidazole. Nicotinate D-ribonucleotide + Dimethylbenzimidazole <=> Nicotinate + N1-(5-Phospho-alpha-D-ribosyl)-5,6-dimethylbenzimidazole + H+ (R04148, EC 2.4.2.21). Catalysed by nicotinate-nucleotide--dimethylbenzimidazole phosphoribosyltransferase: cobT (CFBP1590__1590).
Step 7: N1-(5-Phospho-alpha-D-ribosyl)-5,6-dimethylbenzimidazole => alpha-Ribazole. N1-(5-Phospho-alpha-D-ribosyl)-5,6-dimethylbenzimidazole + H2O <=> alpha-Ribazole + Orthophosphate (R04594, EC 3.1.3.73). Catalysed by alpha-ribazole phosphatase: CFBP1590__1591.
Step 8: Adenosine-GDP-cobinamide + alpha-Ribazole => Cobamide coenzyme. Cobamide coenzyme + GMP <=> Adenosine-GDP-cobinamide + alpha-Ribazole (R05223, EC 2.7.8.26). Catalysed by adenosylcobinamide-GDP ribazoletransferase: cobS (CFBP1590__1592).

Reaction sequence 3:
Step 1: L-Glutamyl-tRNA(Glu) => (S)-4-Amino-5-oxopentanoate. Reaction R04109 (hemA), as in step 2 of reaction sequence 1.
Step 2: (S)-4-Amino-5-oxopentanoate => 5-Aminolevulinate. Reaction R02272 (hemL), as in step 3 of reaction sequence 1.
Step 3: 5-Aminolevulinate => Porphobilinogen. Reaction R00036 (hemB), as in step 4 of reaction sequence 1.
Step 4: Porphobilinogen => Hydroxymethylbilane. Reaction R00084 (hemC), as in step 5 of reaction sequence 1.
Step 5: Hydroxymethylbilane => Uroporphyrinogen III. Reaction R03165 (hemD), as in step 6 of reaction sequence 1.
Step 6: Uroporphyrinogen III => Precorrin 2. 2 S-Adenosyl-L-methionine + Uroporphyrinogen III <=> 2 S-Adenosyl-L-homocysteine + Precorrin 2 (R03194, EC 2.1.1.107). Catalysed by uroporphyrin-III C-methyltransferase / precorrin-2 dehydrogenase / sirohydrochlorin ferrochelatase: cysG (CFBP1590__3269); uroporphyrin-III C-methyltransferase: cobA (CFBP1590__2148); uroporphyrin-III C-methyltransferase: CFBP1590_0265.
Step 7: Precorrin 2 => Sirohydrochlorin. Precorrin 2 + NAD+ <=> Sirohydrochlorin + NADH + H+ (R03947, EC 1.3.1.76). Catalysed by uroporphyrin-III C-methyltransferase / precorrin-2 dehydrogenase / sirohydrochlorin ferrochelatase: cysG.
Step 8: Sirohydrochlorin => Siroheme. Siroheme + 2 H+ <=> Fe2+ + Sirohydrochlorin (R02864, EC 4.99.1.4). Catalysed by uroporphyrin-III C-methyltransferase / precorrin-2 dehydrogenase / sirohydrochlorin ferrochelatase: cysG.

Reaction sequence 4 (genes listed for only part of it):
Step 1: Uroporphyrinogen III => Precorrin 2. Reaction R03194 (cysG, cobA, CFBP1590_0265), as in step 6 of reaction sequence 3.
Step 2: Precorrin 2 => Sirohydrochlorin. Reaction R03947 (cysG), as in step 7 of reaction sequence 3.
Step 3: Sirohydrochlorin => Cobalt-sirohydrochlorin. Reaction R05807. No gene is listed for this step.
Step 4: Cobalt-sirohydrochlorin => Cobalt-factor III. Cobalt-sirohydrochlorin + S-Adenosyl-L-methionine <=> Cobalt-factor III + S-Adenosyl-L-homocysteine (R05808, EC 2.1.1.151). Catalysed by precorrin-2/cobalt-factor-2 C20-methyltransferase: cobI (CFBP1590_0856).
Step 5: Cobalt-factor III => Cobalt-precorrin 4. S-Adenosyl-L-methionine + Cobalt-factor III + Reduced acceptor <=> S-Adenosyl-L-homocysteine + Cobalt-precorrin 4 + Acceptor (R11580, EC 2.1.1.272). Catalysed by cobalt-precorrin 5A hydrolase / cobalt-factor III methyltransferase / precorrin-3B C17-methyltransferase: CFBP1590_0857.
Step 6: Cobalt-precorrin 4 => Cobalt-precorrin 5A. Cobalt-precorrin 4 + S-Adenosyl-L-methionine <=> Cobalt-precorrin 5A + S-Adenosyl-L-homocysteine (R05810, EC 2.1.1.271). Catalysed by precorrin-4/cobalt-precorrin-4 C11-methyltransferase: cobM (CFBP1590__3056).
Step 7: Cobalt-precorrin 5A => Cobalt-precorrin 5B. Cobalt-precorrin 5A + H2O <=> Cobalt-precorrin 5B + Acetaldehyde (R07772, EC 3.7.1.12). Catalysed by cobalt-precorrin 5A hydrolase: CFBP1590__3054; cobalt-precorrin 5A hydrolase / cobalt-factor III methyltransferase / precorrin-3B C17-methyltransferase: CFBP1590_0857.
Step 8: Cobalt-precorrin 5B => Cobalt-precorrin 6. Cobalt-precorrin 5B + S-Adenosyl-L-methionine <=> Cobalt-precorrin 6 + S-Adenosyl-L-homocysteine (R07773, EC 2.1.1.195). Catalysed by cobalt-precorrin-5B (C1)-methyltransferase: cbiD (CFBP1590_0852).
Step 9: Cobalt-precorrin 6 => Cobalt-dihydro-precorrin 6. Cobalt-precorrin 6 + NADH + H+ <=> Cobalt-dihydro-precorrin 6 + NAD+ (R05812, EC 1.3.1.106). Catalysed by precorrin-6A/cobalt-precorrin-6A reductase: CFBP1590_0851.
Step 10: Cobalt-dihydro-precorrin 6 => Cobalt-precorrin 7. Cobalt-dihydro-precorrin 6 + S-Adenosyl-L-methionine <=> Cobalt-precorrin 7 + S-Adenosyl-L-homocysteine + CO2 (R07774, EC 2.1.1.196). Catalysed by precorrin-6B C5,15-methyltransferase / cobalt-precorrin-6B C5,C15-methyltransferase: cobL (CFBP1590_0853).
Step 11: Cobalt-precorrin 7 => Cobalt-precorrin 8. Cobalt-precorrin 7 + S-Adenosyl-L-methionine <=> Cobalt-precorrin 8 + S-Adenosyl-L-homocysteine (R07775, EC 2.1.1.289). Catalysed by precorrin-6B C5,15-methyltransferase / cobalt-precorrin-6B C5,C15-methyltransferase: cobL.
Step 12: Cobalt-precorrin 8 <=> Cobyrinate (R05814, EC 5.4.99.60). Catalysed by precorrin-8X/cobalt-precorrin-8 methylmutase: cobH (CFBP1590_0855).
Step 13: Cobyrinate => Cob(II)yrinate a,c diamide. Cobyrinate + 2 L-Glutamine + 2 ATP + 2 H2O <=> Cob(II)yrinate a,c diamide + 2 L-Glutamate + 2 ADP + 2 Orthophosphate (R05815, EC 6.3.5.11). Catalysed by cobyrinic acid a,c-diamide synthase: cobB (CFBP1590__1584).

Reaction sequence 5:
Step 1: Uroporphyrinogen III => Precorrin 2. Reaction R03194 (cysG, cobA, CFBP1590_0265), as in step 6 of reaction sequence 3.
Step 2: Precorrin 2 => Precorrin 3A. S-Adenosyl-L-methionine + Precorrin 2 <=> S-Adenosyl-L-homocysteine + Precorrin 3A + H+ (R03948, EC 2.1.1.130). Catalysed by precorrin-2/cobalt-factor-2 C20-methyltransferase: cobI.
Step 3: Precorrin 3A => Precorrin 3B. Precorrin 3A + Oxygen + NADH + H+ <=> Precorrin 3B + NAD+ + H2O (R05217, EC 1.14.13.83). Catalysed by precorrin-3B synthase: CFBP1590_0854.
Step 4: Precorrin 3B => Precorrin 4. S-Adenosyl-L-methionine + Precorrin 3B <=> S-Adenosyl-L-homocysteine + Precorrin 4 (R05180, EC 2.1.1.131). Catalysed by cobalt-precorrin 5A hydrolase / cobalt-factor III methyltransferase / precorrin-3B C17-methyltransferase: CFBP1590_0857.
Step 5: Precorrin 4 => Precorrin 5. S-Adenosyl-L-methionine + Precorrin 4 <=> S-Adenosyl-L-homocysteine + Precorrin 5 (R05181, EC 2.1.1.133). Catalysed by precorrin-4/cobalt-precorrin-4 C11-methyltransferase: cobM.
Step 6: Precorrin 5 => Precorrin 6X. Precorrin 6X + Acetate + S-Adenosyl-L-homocysteine <=> Precorrin 5 + S-Adenosyl-L-methionine + H2O (R05219, EC 2.1.1.152). Catalysed by precorrin-6A synthase: cobF (CFBP1590__2569).
Step 7: Precorrin 6X => Precorrin 6Y. Precorrin 6Y + NADP+ <=> Precorrin 6X + NADPH + H+ (R05150, EC 1.3.1.54). Catalysed by precorrin-6A/cobalt-precorrin-6A reductase: CFBP1590_0851.
Step 8: Precorrin 6Y => Precorrin 8X. 2 S-Adenosyl-L-methionine + Precorrin 6Y <=> 2 S-Adenosyl-L-homocysteine + Precorrin 8X + CO2 (R05149, EC 2.1.1.132). Catalysed by precorrin-6B C5,15-methyltransferase / cobalt-precorrin-6B C5,C15-methyltransferase: cobL.
Step 9: Precorrin 8X <=> Hydrogenobyrinate (R05177, EC 5.4.99.61). Catalysed by precorrin-8X/cobalt-precorrin-8 methylmutase: cobH.
Step 10: Hydrogenobyrinate => Hydrogenobyrinate a,c diamide. Hydrogenobyrinate + 2 L-Glutamine + 2 ATP + 2 H2O <=> Hydrogenobyrinate a,c diamide + 2 Orthophosphate + 2 L-Glutamate + 2 ADP (R05224, EC 6.3.5.9). Catalysed by cobyrinic acid a,c-diamide synthase: cobB.
Step 11: Hydrogenobyrinate a,c diamide => Cob(II)yrinate a,c diamide. Hydrogenobyrinate a,c diamide + Cobalt ion + ATP + H2O <=> Cob(II)yrinate a,c diamide + Orthophosphate + ADP + H+ (R05227, EC 6.6.1.2). Catalysed by cobaltochelatase CobN: cobN (CFBP1590__3050).

Further reactions:
- Coproporphyrin III => Fe-coproporphyrin III. Fe-coproporphyrin III + 2 H+ <=> Coproporphyrin III + Fe2+ (R11329, EC 4.99.1.9). Catalysed by protoporphyrin/coproporphyrin ferrochelatase: hemH.
- Cob(I)yrinate a,c diamide => Adenosyl cobyrinate a,c diamide. Cob(I)yrinate a,c diamide + ATP <=> Adenosyl cobyrinate a,c diamide + Triphosphate (R05220, EC 2.5.1.17). Catalysed by cob(I)alamin adenosyltransferase: CFBP1590__1185; cob(I)alamin adenosyltransferase: cobO.
- Uroporphyrinogen I => Coproporphyrinogen I. Uroporphyrinogen I <=> Coproporphyrinogen I + 4 CO2 (R04972, EC 4.1.1.37). Catalysed by uroporphyrinogen decarboxylase: hemE.
- Protoporphyrin => Magnesium protoporphyrin. ATP + Protoporphyrin + Magnesium cation + H2O <=> ADP + Orthophosphate + Magnesium protoporphyrin + 2 H+ (R03877, EC 6.6.1.1). Catalysed by magnesium chelatase subunit I: CFBP1590__3049.
- Fe2+ => Fe3+. Oxygen + 4 Fe2+ + 4 H+ <=> 4 Fe3+ + 2 H2O (R00078, EC 1.16.3.1). Catalysed by bacterioferritin: bfr (CFBP1590_0762), bfr (CFBP1590__1397), CFBP1590__4727.
- Heme => Heme O. Heme + H2O + trans,trans-Farnesyl diphosphate <=> Heme O + Diphosphate (R07411, EC 2.5.1.141). Catalysed by heme o synthase: cyoE1 (CFBP1590_0142), cyoE (CFBP1590__4198).
- Heme O => Heme A. Heme O + H2O + 2 Acceptor <=> Heme A + 2 Reduced acceptor (R07412, EC 1.17.99.9). Catalysed by heme a synthase: CFBP1590_0141.
- Heme => Biliverdin-IX-delta + Fe2+. Heme + 3 Reduced acceptor + 3 Oxygen <=> Biliverdin-IX-delta + CO + Fe2+ + 3 Acceptor + 3 H2O (R11816, EC 1.14.99.58). Catalysed by heme oxygenase (biliverdin-IX-beta and delta-forming): CFBP1590__1195.
- Heme => Biliverdin-IX-beta + Fe2+. Heme + 3 Reduced acceptor + 3 Oxygen <=> Biliverdin-IX-beta + CO + Fe2+ + 3 Acceptor + 3 H2O (R11817, EC 1.14.99.58). Catalysed by heme oxygenase (biliverdin-IX-beta and delta-forming): CFBP1590__1195.
- Cob(I)alamin => Cobamide coenzyme. ATP + Cob(I)alamin <=> Triphosphate + Cobamide coenzyme (R01492, EC 2.5.1.17). Catalysed by cob(I)alamin adenosyltransferase: CFBP1590__1185; cob(I)alamin adenosyltransferase: cobO.
- Cobinamide => Adenosyl cobinamide. ATP + Cobinamide <=> Triphosphate + Adenosyl cobinamide (R07268, EC 2.5.1.17). Catalysed by cob(I)alamin adenosyltransferase: CFBP1590__1185; cob(I)alamin adenosyltransferase: cobO.

Compounds on the reference map, across all species:
L-Glutamate; Heme; Glycine; L-Threonine; Cobamide coenzyme; 5-Aminolevulinate; Bilirubin; Biliverdin; Cytochrome c; Cob(II)alamin; Siroheme; Cob(I)alamin; Porphobilinogen; Aquacob(III)alamin; Hydroxymethylbilane; Uroporphyrinogen III; Protoporphyrinogen IX; Hemoglobin; Chlorophyllide; Protoporphyrin; Precorrin 2; Uroporphyrin III; 4,5-Dioxopentanoate; Cyanocobalamin; Protochlorophyllide; L-Glutamyl-tRNA(Glu); Transferrin[Fe(II)]2; Dimethylbenzimidazole; Transferrin[Fe(III)]2; (R)-1-Aminopropan-2-ol; Coproporphyrinogen III; Aminoimidazole ribotide; Magnesium protoporphyrin; (S)-4-Amino-5-oxopentanoate; D-1-Aminopropan-2-ol O-phosphate; Magnesium protoporphyrin monomethyl ester; N1-(5-Phospho-alpha-D-ribosyl)-5,6-dimethylbenzimidazole; Chlorophyll a; Chlorophyll b; Uroporphyrinogen I; Uroporphyrin I; Coproporphyrinogen I; Coproporphyrin I; Coproporphyrin III; Precorrin 3A; Cobyrinate; Cobinamide; alpha-Ribazole; Coenzyme F430; Sirohydrochlorin; Apoferritin; Apotransferrin; Oxyhemoglobin; Myoglobin; Cytochrome a; Catalase; Peroxidase; (3Z)-Phycocyanobilin; Bilirubin beta-diglucuronide; L-Urobilinogen; I-Urobilinogen; D-Urobilinogen; L-Urobilin; Urobilin; D-Urobilin; Pheophytin a; Bacteriopheophytin; (3Z)-Phycoerythrobilin; (3Z)-Phytochromobilin; Precorrin 6Y; Precorrin 6X; Hydrogenobyrinate; Precorrin 3B; Precorrin 4; Precorrin 8X; Precorrin 5; Hydrogenobyrinate a,c diamide; Cob(II)yrinate a,c diamide; Cob(I)yrinate a,c diamide; Adenosyl cobyrinate a,c diamide; Adenosyl cobyrinate hexaamide; Adenosyl cobinamide; Adenosyl cobinamide phosphate; Adenosine-GDP-cobinamide; Bacteriochlorophyll a; Bacteriochlorophyll b; Cobalt-sirohydrochlorin; Cobalt-precorrin 4; Cobalt-precorrin 6; Cobalt-dihydro-precorrin 6; Cobalt-precorrin 8; 15,16-Dihydrobiliverdin; 13(1)-Hydroxy-magnesium-protoporphyrin IX 13-monomethyl ester; 13(1)-Oxo-magnesium-protoporphyrin IX 13-monomethyl ester; Divinylprotochlorophyllide; Divinyl chlorophyllide a; Divinylchlorophyll a; Zn-Bacteriochlorophyll a; L-Threonine O-3-phosphate; Fe2+; Fe3+; Heme A; Heme O; Cobalt-precorrin 5A; Cobalt-precorrin 5B; Cobalt-precorrin 7; 7(1)-Hydroxychlorophyllide a; Chlorophyllide b; Cobalt-factor III; Pheophorbide a; Red chlorophyll catabolite; Pyropheophorbide a; Primary fluorescent chlorophyll catabolite; 7(1)-Hydroxychlorophyll a; 3-Vinylbacteriochlorophyllide a; 3-Hydroxyethylbacteriochlorophyllide a; 3-Hydroxyethylchlorophyllide a; Bacteriochlorophyllide a; Bacteriochlorophyllide b; 8-Ethyl-12-methyl-3-vinylbacteriochlorophyllide d; Bacteriochlorophyllide d; Bacteriochlorophyllide c; Bacteriochlorophyll d; Bacteriochlorophyll c; Ferritin; 5-Oxo-delta-bilirubin; Geranylgeranyl bacteriochlorophyllide a; Fe-coproporphyrin III; 8,12-Diethyl-3-vinylbacteriochlorophyllide d; 12-Ethyl-8-propyl-3-vinylbacteriochlorophyllide d; 12-Ethyl-8-isobutyl-3-vinylbacteriochlorophyllide d; 8-Ethyl-12-methylbacteriochlorophyllide d; 8,12-Diethylbacteriochlorophyllide d; 12-Ethyl-8-propylbacteriochlorophyllide d; 12-Ethyl-8-isobutylbacteriochlorophyllide d; Geranylgeranyl bacteriochlorophyllide b; Nickel-sirohydrochlorin; Nickel-sirohydrochlorin a,c-diamide; 15,17(3)-Seco-F430-17(3)-acid; Bacteriochlorophyllide e; Biliverdin-IX-delta; Biliverdin-IX-beta; 5-Hydroxybenzimidazole; 12,18-Didecarboxysiroheme; Dihydro-heme d1; Heme d1; 5-Methoxybenzimidazole; 5-Methoxy-6-methylbenzimidazole

Name of this pathway: Porphyrin metabolism - Pseudomonas viridiflava
KEGG pathway pvd00860
Class: Metabolism > Metabolism of cofactors and vitamins

Porphyrins are a group of chemical compounds with the backbone ring structure consisting of four linked pyrrole units. Metal complexes of porphyrins, as well as those of corrinoids with the one-carbon shorter ring structure, play important biological roles. They include iron-containing heme, magnesium-containing chlorophyll, nickel-containing coenzyme F430 and cobalt-containing cobamide (such as vitamin B12 coenzyme) as shown in this map.

Modules complete in this genome:
- Heme biosynthesis, plants and bacteria, glutamate => heme (M00121)
- Cobalamin biosynthesis, cobyrinate a,c-diamide => cobalamin (M00122)
- Siroheme biosynthesis, glutamyl-tRNA => siroheme (M00846)

Related pathways:
- Purine metabolism; Alanine, aspartate and glutamate metabolism; Glycine, serine and threonine metabolism; Riboflavin metabolism
